Gluconeogenesis in Peptacetobacter hiranonis DSM 13275

Genome GCF_008151785.1 (Clostridia); 1 of 6 orthologous groups present.

- FbpC, Fructose-1,6-bisphosphatase (COG3855; EC 3.1.3.11): KGNDJEFE_RS07185 (WP_006440168.1, 664 aa)
Not found in this genome: PpsA (COG0574), PckA (COG1866), PckG (COG1274), Fbp (COG0158), SuhB (COG0483)
